Transport, Inner Membrane in Bacillus azotoformans LMG 9581
Subsystem of EMBL GEMs Bacillus azotoformans LMG 9581, a genome-scale metabolic model of Bacillus azotoformans LMG 9581. It holds 114 reactions and 60 genes.
The model file names no subsystems; reactions are grouped by the subsystem or pathway that their identifiers have in BiGG, VMH, KEGG or MetaCyc, so a group may be only a fragment of its pathway.

- 1,2-Diacyl-sn-glycerol (dihexadecanoyl, n-C16:0) [periplasm] → 1,2-Diacyl-sn-glycerol (dihexadecanoyl, n-C16:0) [cytosol]. 1,2 diacylglycerol transport via flipping (periplasm to cytoplasm, n-C16:0), no gene assigned.
- 1,2-Diacyl-sn-glycerol (dioctadecanoyl, n-C18:0) [periplasm] → 1,2-Diacyl-sn-glycerol (dioctadecanoyl, n-C18:0) [cytosol]. 1,2 diacylglycerol transport via flipping (periplasm to cytoplasm, n-C18:0), no gene assigned.
- 1,3-Propanediol [periplasm] ⇌ 1,3-Propanediol [cytosol]. 1,3-propanediol transporter (facilitated diffusion, periplasm), no gene assigned.
- 2-Acyl-sn-glycero-3-phosphoethanolamine (n-C12:0) [periplasm] → 2-Acyl-sn-glycero-3-phosphoethanolamine (n-C12:0) [cytosol]. 2-Acyl-sn-glycero-3-phosphoethanolamine (n-C12:0) transporter via facilitated diffusion (periplasm), no gene assigned.
- 2-Acyl-sn-glycero-3-phosphoethanolamine (n-C14:0) [periplasm] → 2-Acyl-sn-glycero-3-phosphoethanolamine (n-C14:0) [cytosol]. 2-Acyl-sn-glycero-3-phosphoethanolamine (n-C14:0) transporter via facilitated diffusion (periplasm), no gene assigned.
- 2-Acyl-sn-glycero-3-phosphoethanolamine (n-C14:1) [periplasm] → 2-Acyl-sn-glycero-3-phosphoethanolamine (n-C14:1) [cytosol]. 2-Acyl-sn-glycero-3-phosphoethanolamine (n-C14:1) transporter via facilitated diffusion (periplasm), no gene assigned.
- 2-Acyl-sn-glycero-3-phosphoethanolamine (n-C16:0) [periplasm] → 2-Acyl-sn-glycero-3-phosphoethanolamine (n-C16:0) [cytosol]. 2-Acyl-sn-glycero-3-phosphoethanolamine (n-C16:0) transporter via facilitated diffusion (periplasm), no gene assigned.
- 2-Acyl-sn-glycero-3-phosphoethanolamine (n-C16:1) [periplasm] → 2-Acyl-sn-glycero-3-phosphoethanolamine (n-C16:1) [cytosol]. 2-Acyl-sn-glycero-3-phosphoethanolamine (n-C16:1) transporter via facilitated diffusion (periplasm), no gene assigned.
- 2-Acyl-sn-glycero-3-phosphoethanolamine (n-C18:0) [periplasm] → 2-Acyl-sn-glycero-3-phosphoethanolamine (n-C18:0) [cytosol]. 2-Acyl-sn-glycero-3-phosphoethanolamine (n-C18:0) transporter via facilitated diffusion (periplasm), no gene assigned.
- 2-Acyl-sn-glycero-3-phosphoethanolamine (n-C18:1) [periplasm] → 2-Acyl-sn-glycero-3-phosphoethanolamine (n-C18:1) [cytosol]. 2-Acyl-sn-glycero-3-phosphoethanolamine (n-C18:1) transporter via facilitated diffusion (periplasm), no gene assigned.
- 2-Acyl-sn-glycero-3-phosphoglycerol (n-C12:0) [periplasm] → 2-Acyl-sn-glycero-3-phosphoglycerol (n-C12:0) [cytosol]. 2-Acyl-sn-glycero-3-phosphoglycerol (n-C12:0) transporter via facilitated diffusion (periplasm), no gene assigned.
- 2-Acyl-sn-glycero-3-phosphoglycerol (n-C14:0) [periplasm] → 2-Acyl-sn-glycero-3-phosphoglycerol (n-C14:0) [cytosol]. 2-Acyl-sn-glycero-3-phosphoglycerol (n-C14:0) transporter via facilitated diffusion (periplasm), no gene assigned.
- 2-Acyl-sn-glycero-3-phosphoglycerol (n-C14:1) [periplasm] → 2-Acyl-sn-glycero-3-phosphoglycerol (n-C14:1) [cytosol]. 2-Acyl-sn-glycero-3-phosphoglycerol (n-C14:1) transporter via facilitated diffusion (periplasm), no gene assigned.
- 2-Acyl-sn-glycero-3-phosphoglycerol (n-C16:0) [periplasm] → 2-Acyl-sn-glycero-3-phosphoglycerol (n-C16:0) [cytosol]. 2-Acyl-sn-glycero-3-phosphoglycerol (n-C16:0) transporter via facilitated diffusion (periplasm), no gene assigned.
- 2-Acyl-sn-glycero-3-phosphoglycerol (n-C16:1) [periplasm] → 2-Acyl-sn-glycero-3-phosphoglycerol (n-C16:1) [cytosol]. 2-Acyl-sn-glycero-3-phosphoglycerol (n-C16:1) transporter via facilitated diffusion (periplasm), no gene assigned.
- 2-Acyl-sn-glycero-3-phosphoglycerol (n-C18:0) [periplasm] → 2-Acyl-sn-glycero-3-phosphoglycerol (n-C18:0) [cytosol]. 2-Acyl-sn-glycero-3-phosphoglycerol (n-C18:0) transporter via facilitated diffusion (periplasm), no gene assigned.
- 2-Acyl-sn-glycero-3-phosphoglycerol (n-C18:1) [periplasm] → 2-Acyl-sn-glycero-3-phosphoglycerol (n-C18:1) [cytosol]. 2-Acyl-sn-glycero-3-phosphoglycerol (n-C18:1) transporter via facilitated diffusion (periplasm), no gene assigned.
- H+ [periplasm] + 3-Methylbutanoic acid [periplasm] → H+ [cytosol] + 3-Methylbutanoic acid [cytosol]. H+/Isovalerate symport (periplasm), no gene assigned.
- H+ [periplasm] + 4-Hydroxybenzaldehyde [periplasm] → H+ [cytosol] + 4-Hydroxybenzaldehyde [cytosol]. 4-hydroxybenzoaldehyde transport in via proton symport  (periplasm), no gene assigned.
- H+ [periplasm] + 4-Hydroxyphenylacetate [periplasm] → H+ [cytosol] + 4-Hydroxyphenylacetate [cytosol]. 4 hydroxyphenylacetate transport in via proton symport periplasm, encoded by P9E47_RS06025 [WP_003330571_1] or P9E47_RS16500 [WP_003333443_1].
- Acetate [periplasm] + H+ [periplasm] ⇌ Acetate [cytosol] + H+ [cytosol]. Acetate reversible transport via proton symport (periplasm), encoded by dctA [WP_003332369_1].
- L-Alanine [periplasm] + H+ [periplasm] → L-Alanine [cytosol] + H+ [cytosol]. L-alanine transport in via proton symport (periplasm), encoded by WP_003330604.1.
- ATP [cytosol] + H2O [cytosol] + L-Arginine [periplasm] → ADP [cytosol] + L-Arginine [cytosol] + H+ [cytosol] + Phosphate [cytosol]. L-arginine transport via ABC system (periplasm) (EC 3.6.3.21), encoded by P9E47_RS14385 [WP_003329441_1] and P9E47_RS05980 [WP_003330561_1].
- L-Aspartate [periplasm] + 2 H+ [periplasm] → L-Aspartate [cytosol] + 2 H+ [cytosol]. Aspartate transport via proton symport (2 H) (periplasm), encoded by dctA [WP_003332369_1].
- L-Aspartate [periplasm] + 3 H+ [periplasm] → L-Aspartate [cytosol] + 3 H+ [cytosol]. L-asparate transport via proton symport (3 H) (periplasm), encoded by P9E47_RS09915 [WP_003332899_1].
- L-Aspartate [periplasm] + H+ [periplasm] → L-Aspartate [cytosol] + H+ [cytosol]. L-aspartate transport in via proton symport (periplasm), encoded by P9E47_RS17620 [WP_003330625_1].
- Beta-Alanine [periplasm] + H+ [periplasm] → Beta-Alanine [cytosol] + H+ [cytosol]. Beta-alanine transport in via proton symport (periplasm), encoded by WP_003330604.1.
- ATP [cytosol] + H2O [cytosol] + Butanesulfonate [periplasm] → ADP [cytosol] + Butanesulfonate [cytosol] + H+ [cytosol] + Phosphate [cytosol]. Butanesulfonate transport via ABC system (periplasm), encoded by (WP_003332204.1 and WP_003332830.1 and WP_003333187.1) or (WP_003333187.1 and WP_003333189.1 and WP_039957811.1).
- H+ [periplasm] + Benzaldehyde [periplasm] → H+ [cytosol] + Benzaldehyde [cytosol]. Benzaldehyde transport in via proton symport (periplasm), no gene assigned.
- H+ [periplasm] + Benzoate [periplasm] → H+ [cytosol] + Benzoate [cytosol]. Benzoate transport in via proton symport (periplasm), encoded by WP_003330504.1 or dctA [WP_003332369_1].
- ATP [cytosol] + H2O [cytosol] + Choline [periplasm] → ADP [cytosol] + Choline [cytosol] + H+ [cytosol] + Phosphate [cytosol]. Choline transport via ABC system (periplasm), encoded by P9E47_RS10070 [WP_003332864_1] and WP_003332866.1 and WP_003332868.1.
- Citrate [periplasm] + H+ [periplasm] → Citrate [cytosol] + H+ [cytosol]. CITt kt, encoded by WP_003330591.1.
- CO2 [periplasm] ⇌ CO2 [cytosol]. CO2 transporter via diffusion (periplasm), spontaneous (no gene).
- ATP [cytosol] + H2O [cytosol] + L-Carnitine [periplasm] → ADP [cytosol] + L-Carnitine [cytosol] + H+ [cytosol] + Phosphate [cytosol]. L-carnitine transport via ABC system (periplasm), encoded by P9E47_RS10070 [WP_003332864_1] and WP_003332866.1 and WP_003332868.1.
- L-Carnitine [periplasm] + H+ [periplasm] ⇌ L-Carnitine [cytosol] + H+ [cytosol]. L-carnitine outward transport (H+ antiport), no gene assigned.
- Gamma-butyrobetaine [cytosol] + L-Carnitine [periplasm] → L-Carnitine [cytosol] + Gamma-butyrobetaine [periplasm]. Carnitine/butyrobetaine antiporter (periplasm), encoded by caiT [WP_003330644_1].
- D-Alanine [periplasm] + H+ [periplasm] → D-Alanine [cytosol] + H+ [cytosol]. D-alanine transport in via proton symport (periplasm), encoded by WP_003330604.1.
- H+ [periplasm] + D-Serine [periplasm] → H+ [cytosol] + D-Serine [cytosol]. D-serine transport in via proton symport (periplasm), encoded by WP_003330604.1.
- Ethanol [periplasm] ⇌ Ethanol [cytosol]. Ethanol reversible transport via diffusion (periplasm), spontaneous (no gene).
- ATP [cytosol] + Enterochelin [cytosol] + H2O [cytosol] → ADP [cytosol] + H+ [cytosol] + Phosphate [cytosol] + Enterochelin [periplasm]. Enterochelin transport2 via ABC system periplasm, encoded by WP_003329557.1.
- Fumarate [periplasm] + 2 H+ [periplasm] → Fumarate [cytosol] + 2 H+ [cytosol]. Fumarate transport via proton symport (2 H) (periplasm), encoded by dctA [WP_003332369_1].
- Succinate [cytosol] + Fumarate [periplasm] ⇌ Fumarate [cytosol] + Succinate [periplasm]. Succinate:fumarate antiporter (periplasm), encoded by P9E47_RS09915 [WP_003332899_1].
- 2 H+ [periplasm] + Succinate [periplasm] → 2 H+ [cytosol] + Succinate [cytosol]. Succinate transport via proton symport (2 H) (periplasm), encoded by dctA [WP_003332369_1].
- Succinate [cytosol] + L-tartrate [periplasm] ⇌ L-tartrate [cytosol] + Succinate [periplasm]. Tartrate/succinate antiporter (periplasm), encoded by P9E47_RS20305 [WP_051015815_1].
- 3 H+ [periplasm] + Succinate [periplasm] → 3 H+ [cytosol] + Succinate [cytosol]. Succintate transport via proton symport (3 H) (periplasm), encoded by P9E47_RS09915 [WP_003332899_1].
- Fumarate [periplasm] + 3 H+ [periplasm] → Fumarate [cytosol] + 3 H+ [cytosol]. Fumarate transport via proton symport (3 H) (periplasm), encoded by P9E47_RS09915 [WP_003332899_1].
- L-Galactonate [periplasm] + H+ [periplasm] → L-Galactonate [cytosol] + H+ [cytosol]. L-galactonate transport via proton symport (periplasm), no gene assigned.
- D-Galacturonate [periplasm] + H+ [periplasm] ⇌ D-Galacturonate [cytosol] + H+ [cytosol]. D-galacturonate transport via proton symport, reversible (periplasm), encoded by WP_003330236.1.
- D-Glucuronate [periplasm] + H+ [periplasm] ⇌ D-Glucuronate [cytosol] + H+ [cytosol]. D-glucuronate transport via proton symport, reversible (periplasm), encoded by WP_003330236.1.
- L-Glutamate [periplasm] + H+ [periplasm] ⇌ L-Glutamate [cytosol] + H+ [cytosol]. L-glutamate transport via proton symport, reversible (periplasm), encoded by P9E47_RS17620 [WP_003330625_1].
- Glycerol [cytosol] ⇌ Glycerol [periplasm]. Glycerol transport via channel (periplasm), spontaneous (no gene).
- Glycine [periplasm] + H+ [periplasm] → Glycine [cytosol] + H+ [cytosol]. Glycine transport in via proton symport (periplasm), encoded by WP_003330604.1.
- Guanine [periplasm] + H+ [periplasm] → Guanine [cytosol] + H+ [cytosol]. Guanine transport in via proton symport (periplasm), encoded by WP_003331621.1.
- H2O [periplasm] ⇌ H2O [cytosol]. H2O transport via diffusion (periplasm), spontaneous (no gene).
- H2 [periplasm] ⇌ H2 [cytosol]. Hydrogen transport diffusion (periplasm), spontaneous (no gene).
- H+ [periplasm] + Hexanoate (n-C6:0) [periplasm] ⇌ H+ [cytosol] + Hexanoate (n-C6:0) [cytosol]. Hexanoate transport via proton symport, reversible (periplasm), no gene assigned.
- H+ [periplasm] + Hypoxanthine [periplasm] → H+ [cytosol] + Hypoxanthine [cytosol]. Hypoxanthine transport in via proton symport (periplasm), encoded by WP_003331621.1.
- H+ [periplasm] + Isocitrate [periplasm] ⇌ H+ [cytosol] + Isocitrate [cytosol]. ICITt kt, encoded by WP_003330591.1.
- ATP [cytosol] + H2O [cytosol] + L-Isoleucine [periplasm] → ADP [cytosol] + H+ [cytosol] + L-Isoleucine [cytosol] + Phosphate [cytosol]. L-isoleucine transport via ABC system (periplasm), encoded by (P9E47_RS04630 [WP_003331095_1] and WP_004430888.1 and P9E47_RS11090 [WP_004432255_1] and WP_004432257.1 and WP_004432259.1) or (P9E47_RS04030 [WP_003333154_1] and P9E47_RS04025 [WP_003333155_1] and P9E47_RS04020 [WP_003333156_1] and P9E47_RS04015 [WP_003333157_1] and WP_003333158.1) or (P9E47_RS04025 [WP_003333155_1] and P9E47_RS04020 [WP_003333156_1] and P9E47_RS04015 [WP_003333157_1] and WP_003333158.1 and WP_004430888.1).
- H+ [cytosol] + Indole [cytosol] → H+ [periplasm] + Indole [periplasm]. Indole transport via proton symport, irreversible (periplasm), encoded by P9E47_RS07240 [WP_003329641_1].
- L-alanine-L-glutamate [periplasm] + H+ [periplasm] → L-alanine-L-glutamate [cytosol] + H+ [cytosol]. L-alanyl-L-glutamate transport in via proton symport (periplasm), encoded by P9E47_RS17325 [WP_004430895_1].
- ATP [cytosol] + H2O [cytosol] + L-Cysteate [periplasm] → ADP [cytosol] + H+ [cytosol] + Phosphate [cytosol] + L-Cysteate [cytosol]. L-cysteate transport via ABC system (periplasm), encoded by (WP_003332204.1 and WP_003332830.1 and WP_003333187.1) or (WP_003333187.1 and WP_003333189.1 and WP_039957811.1).
- ATP [cytosol] + H2O [cytosol] + L-Leucine [periplasm] → ADP [cytosol] + H+ [cytosol] + L-Leucine [cytosol] + Phosphate [cytosol]. L-leucine transport via ABC system (periplasm), encoded by (P9E47_RS04025 [WP_003333155_1] and P9E47_RS04020 [WP_003333156_1] and P9E47_RS04015 [WP_003333157_1] and WP_004430888.1) or (P9E47_RS04630 [WP_003331095_1] and WP_004430888.1 and P9E47_RS11090 [WP_004432255_1] and WP_004432257.1 and WP_004432259.1) or (P9E47_RS04030 [WP_003333154_1] and P9E47_RS04025 [WP_003333155_1] and P9E47_RS04020 [WP_003333156_1] and P9E47_RS04015 [WP_003333157_1] and WP_003333158.1) or (P9E47_RS04025 [WP_003333155_1] and P9E47_RS04020 [WP_003333156_1] and P9E47_RS04015 [WP_003333157_1] and WP_003333158.1 and WP_004430888.1).
- ATP [cytosol] + H2O [cytosol] + L-Lysine [periplasm] → ADP [cytosol] + H+ [cytosol] + L-Lysine [cytosol] + Phosphate [cytosol]. L-lysine transport via ABC system (periplasm) (EC 3.6.3.21), encoded by P9E47_RS14385 [WP_003329441_1] and P9E47_RS05980 [WP_003330561_1].
- 2 H+ [periplasm] + D-Malate [periplasm] → 2 H+ [cytosol] + D-Malate [cytosol]. D-Malate transport via proton symport (2 H) (periplasm), encoded by dctA [WP_003332369_1].
- 2 H+ [periplasm] + L-Malate [periplasm] → 2 H+ [cytosol] + L-Malate [cytosol]. Malate transport via proton symport (2 H) (periplasm), encoded by dctA [WP_003332369_1].
- 3 H+ [periplasm] + L-Malate [periplasm] → 3 H+ [cytosol] + L-Malate [cytosol]. Malate transport via proton symport (3 H) (periplasm), encoded by P9E47_RS09915 [WP_003332899_1].
- Methanol [periplasm] ⇌ Methanol [cytosol]. Methanol reversible transport via diffusion (periplasm), spontaneous (no gene).
- ATP [cytosol] + H2O [cytosol] + Methanesulfonate [periplasm] → ADP [cytosol] + H+ [cytosol] + Methanesulfonate [cytosol] + Phosphate [cytosol]. Methanesulfonate transport via ABC system (periplasm), encoded by (WP_003332204.1 and WP_003332830.1 and WP_003333187.1) or (WP_003333187.1 and WP_003333189.1 and WP_039957811.1).
- 2 H+ [periplasm] + Oxaloacetate [periplasm] → 2 H+ [cytosol] + Oxaloacetate [cytosol]. Oxaloacetate transport via proton symport 2 H  periplasm, encoded by P9E47_RS18350 [WP_003331502_1] or dctA [WP_003332369_1].
- 2 H+ [periplasm] + Orotate [periplasm] → 2 H+ [cytosol] + Orotate [cytosol]. Orotate transport via proton symport (2 H) (periplasm), encoded by dctA [WP_003332369_1].
- Formate [cytosol] + Oxalate [periplasm] ⇌ Oxalate [cytosol] + Formate [periplasm]. Oxalate:Formate antiporter (periplasm), no gene assigned.
- ATP [cytosol] + H2O [cytosol] + 1,2-dihexadecanoyl-sn-glycerol 3-phosphate [cytosol] → ADP [cytosol] + H+ [cytosol] + Phosphate [cytosol] + 1,2-dihexadecanoyl-sn-glycerol 3-phosphate [periplasm]. Phosphatidate transport via ABC system (n-C16:0, periplasm), encoded by WP_003333439.1 or WP_039957503.1.
- ATP [cytosol] + H2O [cytosol] + 1,2-dioctadecanoyl-sn-glycerol 3-phosphate [cytosol] → ADP [cytosol] + H+ [cytosol] + Phosphate [cytosol] + 1,2-dioctadecanoyl-sn-glycerol 3-phosphate [periplasm]. Phosphatidate transport via ABC system (n-C18:0, periplasm), encoded by WP_003333439.1 or WP_039957503.1.
- ATP [cytosol] + H2O [cytosol] + Phosphatidylethanolamine (didodecanoyl, n-C12:0) [cytosol] → ADP [cytosol] + H+ [cytosol] + Phosphate [cytosol] + Phosphatidylethanolamine (didodecanoyl, n-C12:0) [periplasm]. Phosphatidylethanolamine transport via ABC system (n-C12:0, periplasm), encoded by WP_003333438.1 or WP_003333439.1 or WP_039957503.1.
- ATP [cytosol] + H2O [cytosol] + Phosphatidylethanolamine (ditetradecanoyl, n-C14:0) [cytosol] → ADP [cytosol] + H+ [cytosol] + Phosphate [cytosol] + Phosphatidylethanolamine (ditetradecanoyl, n-C14:0) [periplasm]. Phosphatidylethanolamine transport via ABC system (n-C14:0, periplasm), encoded by WP_003333439.1 or WP_039957503.1.
- ATP [cytosol] + H2O [cytosol] + Phosphatidylethanolamine (ditetradec-7-enoyl, n-C14:1) [cytosol] → ADP [cytosol] + H+ [cytosol] + Phosphate [cytosol] + Phosphatidylethanolamine (ditetradec-7-enoyl, n-C14:1) [periplasm]. Phosphatidylethanolamine transport via ABC system (n-C14:1, periplasm), encoded by WP_003333439.1 or WP_039957503.1.
- ATP [cytosol] + H2O [cytosol] + Phosphatidylethanolamine (dihexadecanoyl, n-C16:0) [cytosol] → ADP [cytosol] + H+ [cytosol] + Phosphate [cytosol] + Phosphatidylethanolamine (dihexadecanoyl, n-C16:0) [periplasm]. Phosphatidylethanolamine transport via ABC system (n-C16:0, periplasm), encoded by WP_003333438.1 or WP_003333439.1 or WP_039957503.1.
- ATP [cytosol] + H2O [cytosol] + Phosphatidylethanolamine (dihexadec-9enoyl, n-C16:1) [cytosol] → ADP [cytosol] + H+ [cytosol] + Phosphate [cytosol] + Phosphatidylethanolamine (dihexadec-9enoyl, n-C16:1) [periplasm]. Phosphatidylethanolamine transport via ABC system (n-C16:1, periplasm), encoded by WP_003333438.1 or WP_003333439.1 or WP_039957503.1.
- ATP [cytosol] + H2O [cytosol] + Phosphatidylethanolamine (dioctadecanoyl, n-C18:0) [cytosol] → ADP [cytosol] + H+ [cytosol] + Phosphate [cytosol] + Phosphatidylethanolamine (dioctadecanoyl, n-C18:0) [periplasm]. Phosphatidylethanolamine transport via ABC system (n-C18:0, periplasm), encoded by WP_003333438.1 or WP_003333439.1 or WP_039957503.1.
- ATP [cytosol] + H2O [cytosol] + Phosphatidylethanolamine (dioctadec-11-enoyl, n-C18:1) [cytosol] → ADP [cytosol] + H+ [cytosol] + Phosphate [cytosol] + Phosphatidylethanolamine (dioctadec-11-enoyl, n-C18:1) [periplasm]. Phosphatidylethanolamine transport via ABC system (n-C18:1, periplasm), encoded by WP_003333438.1 or WP_003333439.1 or WP_039957503.1.
- ATP [cytosol] + H2O [cytosol] + Phosphatidylglycerol (didodecanoyl, n-C12:0) [cytosol] → ADP [cytosol] + H+ [cytosol] + Phosphate [cytosol] + Phosphatidylglycerol (didodecanoyl, n-C12:0) [periplasm]. Phosphatidylglycerol transport via ABC system (n-C12:0, periplasm), encoded by WP_003333439.1 or WP_039957503.1.
- ATP [cytosol] + H2O [cytosol] + Phosphatidylglycerol (ditetradecanoyl, n-C14:0) [cytosol] → ADP [cytosol] + H+ [cytosol] + Phosphate [cytosol] + Phosphatidylglycerol (ditetradecanoyl, n-C14:0) [periplasm]. Phosphatidylglycerol transport via ABC system (n-C14:0, periplasm), encoded by WP_003333439.1 or WP_039957503.1.
- ATP [cytosol] + H2O [cytosol] + Phosphatidylglycerol (ditetradec-7-enoyl, n-C14:1) [cytosol] → ADP [cytosol] + H+ [cytosol] + Phosphate [cytosol] + Phosphatidylglycerol (ditetradec-7-enoyl, n-C14:1) [periplasm]. Phosphatidylglycerol transport via ABC system (n-C14:1, periplasm), encoded by WP_003333439.1 or WP_039957503.1.
- ATP [cytosol] + H2O [cytosol] + Phosphatidylglycerol (dihexadecanoyl, n-C16:0) [cytosol] → ADP [cytosol] + H+ [cytosol] + Phosphate [cytosol] + Phosphatidylglycerol (dihexadecanoyl, n-C16:0) [periplasm]. Phosphatidylglycerol transport via ABC system (n-C16:0, periplasm), encoded by WP_003333439.1 or WP_039957503.1.
- ATP [cytosol] + H2O [cytosol] + Phosphatidylglycerol (dihexadec-9-enoyl, n-C16:1) [cytosol] → ADP [cytosol] + H+ [cytosol] + Phosphate [cytosol] + Phosphatidylglycerol (dihexadec-9-enoyl, n-C16:1) [periplasm]. Phosphatidylglycerol transport via ABC system (n-C16:1, periplasm), encoded by WP_003333439.1 or WP_039957503.1.
- ATP [cytosol] + H2O [cytosol] + Phosphatidylglycerol (dioctadecanoyl, n-C18:0) [cytosol] → ADP [cytosol] + H+ [cytosol] + Phosphate [cytosol] + Phosphatidylglycerol (dioctadecanoyl, n-C18:0) [periplasm]. Phosphatidylglycerol transport via ABC system (n-C18:0, periplasm), encoded by WP_003333439.1 or WP_039957503.1.
- ATP [cytosol] + H2O [cytosol] + Phosphatidylglycerol (dioctadec-11-enoyl, n-C18:1) [cytosol] → ADP [cytosol] + H+ [cytosol] + Phosphate [cytosol] + Phosphatidylglycerol (dioctadec-11-enoyl, n-C18:1) [periplasm]. Phosphatidylglycerol transport via ABC system (n-C18:1, periplasm), encoded by WP_003333439.1 or WP_039957503.1.
- ATP [cytosol] + H2O [cytosol] + Phosphatidylglycerophosphate (dihexadec-9-enoyl, n-C16:1) [cytosol] → ADP [cytosol] + H+ [cytosol] + Phosphate [cytosol] + Phosphatidylglycerophosphate (dihexadec-9-enoyl, n-C16:1) [periplasm]. Phosphatidylglycerophosphate transport via ABC system (n-C16:1, periplasm), encoded by WP_003333438.1 or WP_003333439.1 or WP_039957503.1.
- ATP [cytosol] + H2O [cytosol] + Protoheme [cytosol] → ADP [cytosol] + H+ [cytosol] + Phosphate [cytosol] + Protoheme [periplasm]. Protoheme transport via ABC system (periplasm) (EC 3.6.3.41), encoded by secDF [WP_003331771_1] and yajC [WP_003331776_1] and WP_003331777.1.
- Sodium [periplasm] + Propionate (n-C3:0) [periplasm] → Sodium [cytosol] + Propionate (n-C3:0) [cytosol]. Na+/Propionate symporter (periplasm), encoded by WP_081585662.1.
- ATP [cytosol] + H2O [cytosol] + L-Proline [periplasm] → ADP [cytosol] + H+ [cytosol] + Phosphate [cytosol] + L-Proline [cytosol]. L-proline transport via ABC system (periplasm), encoded by P9E47_RS10070 [WP_003332864_1] and WP_003332866.1 and WP_003332868.1.
- H+ [periplasm] + L-Proline [periplasm] ⇌ H+ [cytosol] + L-Proline [cytosol]. L-proline reversible transport via proton symport (periplasm), no gene assigned.
- Sodium [periplasm] + L-Proline [periplasm] → Sodium [cytosol] + L-Proline [cytosol]. Na+/Proline-L symporter (periplasm), encoded by WP_081585662.1.
- ATP [cytosol] + H2O [cytosol] + Putrescine [periplasm] → ADP [cytosol] + H+ [cytosol] + Phosphate [cytosol] + Putrescine [cytosol]. Putrescine transport via ABC system (periplasm) (EC 3.6.3.31), encoded by P9E47_RS21735 [WP_003331295_1] or (P9E47_RS21735 [WP_003331295_1] and WP_003331296.1 and WP_003331297.1 and P9E47_RS21720 [WP_003331298_1]).
- ATP [cytosol] + H2O [cytosol] + D-Ribose [periplasm] → ADP [cytosol] + H+ [cytosol] + Phosphate [cytosol] + D-Ribose [cytosol]. D-ribose transport via ABC system (periplasm) (EC 3.6.3.17), encoded by WP_003329557.1.
- ATP [cytosol] + H2O [cytosol] + Salmochelin-S4 [cytosol] → ADP [cytosol] + H+ [cytosol] + Phosphate [cytosol] + Salmochelin-S4 [periplasm]. Salmochelin S4 transport via ABC system periplasm, encoded by WP_003329557.1.
- Sodium [periplasm] + L-Serine [periplasm] → Sodium [cytosol] + L-Serine [cytosol]. L-serine via sodium symport (periplasm), encoded by WP_003330662.1.
- H+ [periplasm] + Shikimate [periplasm] → H+ [cytosol] + Shikimate [cytosol]. Shikimate transport in via proton symport (periplasm), encoded by WP_003331633.1.
- ATP [cytosol] + H2O [cytosol] + Spermidine [periplasm] → ADP [cytosol] + H+ [cytosol] + Phosphate [cytosol] + Spermidine [cytosol]. Spermidine transport via ABC system (periplasm) (EC 3.6.3.31), encoded by P9E47_RS21735 [WP_003331295_1] and WP_003331296.1 and WP_003331297.1 and P9E47_RS21720 [WP_003331298_1].
- ATP [cytosol] + H2O [cytosol] + Taurine [periplasm] → ADP [cytosol] + H+ [cytosol] + Phosphate [cytosol] + Taurine [cytosol]. Taurine transport via ABC system (periplasm) (EC 3.6.3.36), encoded by (WP_003332204.1 and WP_003332830.1 and WP_003333187.1) or (WP_003333187.1 and WP_003333189.1 and WP_039957811.1).
- H+ [periplasm] + 4-Hydroxybenzoate [periplasm] ⇌ 4-Hydroxybenzoate [cytosol] + H+ [cytosol]. UHBZ1t LPAREN pp RPAREN, encoded by WP_003331280.1.
- ATP [cytosol] + H2O [cytosol] + L-Valine [periplasm] → ADP [cytosol] + H+ [cytosol] + Phosphate [cytosol] + L-Valine [cytosol]. L-valine transport via ABC system (periplasm), encoded by (P9E47_RS04630 [WP_003331095_1] and WP_004430888.1 and P9E47_RS11090 [WP_004432255_1] and WP_004432257.1 and WP_004432259.1) or (P9E47_RS04030 [WP_003333154_1] and P9E47_RS04025 [WP_003333155_1] and P9E47_RS04020 [WP_003333156_1] and P9E47_RS04015 [WP_003333157_1] and WP_003333158.1) or (P9E47_RS04025 [WP_003333155_1] and P9E47_RS04020 [WP_003333156_1] and P9E47_RS04015 [WP_003333157_1] and WP_003333158.1 and WP_004430888.1).
- D-Carnitine [periplasm] + H+ [periplasm] ⇌ D-Carnitine [cytosol] + H+ [cytosol]. D-carnitine outward transport (H+ antiport), no gene assigned.
- D-Carnitine [cytosol] + L-Carnitine [periplasm] → L-Carnitine [cytosol] + D-Carnitine [periplasm]. L-carnitine/D-carnitine antiporter (periplasm), encoded by caiT [WP_003330644_1].
- ATP [cytosol] + H2O [cytosol] + L-Cysteine [periplasm] → ADP [cytosol] + L-Cysteine [cytosol] + H+ [cytosol] + Phosphate [cytosol]. L-cysteine uptake via ABC system (periplasm) (EC 3.6.3.21), encoded by P9E47_RS14395 [WP_003329438_1] and P9E47_RS14390 [WP_003329439_1] and P9E47_RS14385 [WP_003329441_1].
- L-Cysteine [cytosol] → L-Cysteine [periplasm]. L-cysteine export via facilitated transport, encoded by WP_003331251.1 or P9E47_RS20315 [WP_003331964_1].
- H+ [periplasm] + D Arabinose [periplasm] → H+ [cytosol] + D Arabinose [cytosol]. D-arabinose transport via proton symport (periplasm), no gene assigned.
- H+ [periplasm] + D Arabinose [cytosol] → H+ [cytosol] + D Arabinose [periplasm]. D-arabinose transport via proton antiport (periplasm), encoded by WP_003329426.1.
- ATP [cytosol] + Reduced glutathione [cytosol] + H2O [cytosol] → ADP [cytosol] + H+ [cytosol] + Phosphate [cytosol] + Reduced glutathione [periplasm]. Glutathione export via ABC system (cytoplasm to periplasm), no gene assigned.
- ATP [cytosol] + H2O [cytosol] + Reduced glutathione [periplasm] → ADP [cytosol] + Reduced glutathione [cytosol] + H+ [cytosol] + Phosphate [cytosol]. Reduced glutathione via ABC system (periplasm), encoded by P9E47_RS17930 [WP_003329409_1] and WP_003330149.1 and WP_004432028.1 and WP_004432031.1.
- ATP [cytosol] + H2O [cytosol] + L-Threonine [periplasm] → ADP [cytosol] + H+ [cytosol] + Phosphate [cytosol] + L-Threonine [cytosol]. L-threonine transport via ABC system (periplasm), encoded by P9E47_RS04025 [WP_003333155_1] and P9E47_RS04020 [WP_003333156_1] and P9E47_RS04015 [WP_003333157_1] and WP_003333158.1 and WP_004430888.1.
- L-Threonine [cytosol] + H+ [periplasm] → H+ [cytosol] + L-Threonine [periplasm]. L-threonine efflux transport via proton antiport (periplasm), encoded by P9E47_RS18350 [WP_003331502_1] or WP_004431683.1.
- Sodium [periplasm] + L-Threonine [periplasm] → Sodium [cytosol] + L-Threonine [cytosol]. L-threonine  via sodium symport (periplasm), encoded by WP_003330662.1.

Genes: P9E47_RS06025, P9E47_RS16500, dctA, WP_003330604.1, P9E47_RS14385, P9E47_RS05980, P9E47_RS09915, P9E47_RS17620, WP_003332204.1, WP_003332830.1, WP_003333187.1, WP_003333189.1, WP_039957811.1, WP_003330504.1, P9E47_RS10070, WP_003332866.1, WP_003332868.1, WP_003330591.1, caiT, P9E47_RS14395, P9E47_RS14390, WP_003331251.1, P9E47_RS20315, WP_003329426.1, WP_003329557.1, WP_003330236.1, P9E47_RS17930, WP_003330149.1, WP_004432028.1, WP_004432031.1, WP_003331621.1, P9E47_RS04630, WP_004430888.1, P9E47_RS11090, WP_004432257.1, WP_004432259.1, P9E47_RS04030, P9E47_RS04025, P9E47_RS04020, P9E47_RS04015, WP_003333158.1, P9E47_RS07240, P9E47_RS17325, P9E47_RS18350, WP_003333439.1, WP_039957503.1, WP_003333438.1, secDF, yajC, WP_003331777.1, WP_081585662.1, P9E47_RS21735, WP_003331296.1, WP_003331297.1, P9E47_RS21720, WP_003330662.1, WP_003331633.1, P9E47_RS20305, WP_004431683.1, WP_003331280.1